Organism: Marinobacterium halophilum. Proteins placed by automatic annotation (unreviewed entries).

Sub-pathway: pyridoxine 5'-phosphate from D-erythrose 4-phosphate
Step 2 of 5: 4-phosphoerythronate dehydrogenase (EC 1.1.1.290). Genes: pdxB (CLV44_11342, A0A2P8EUR4)
  4-phospho-D-erythronate + NAD(+) = (R)-3-hydroxy-2-oxo-4-phosphooxybutanoate + NADH + H(+) [RHEA:18829]
Step 3 of 5: phosphoserine transaminase (EC 2.6.1.52). Genes: serC (CLV44_10441, A0A2P8F131)
  O-phospho-L-serine + 2-oxoglutarate = 3-phosphooxypyruvate + L-glutamate [RHEA:14329]
  4-(phosphooxy)-L-threonine + 2-oxoglutarate = (R)-3-hydroxy-2-oxo-4-phosphooxybutanoate + L-glutamate [RHEA:16573]
Step 3 of 5: phosphoserine transaminase (EC 2.6.1.52). Genes: serC (CLV44_13020, A0A2P8EJQ0)
  4-(phosphooxy)-L-threonine + 2-oxoglutarate = (R)-3-hydroxy-2-oxo-4-phosphooxybutanoate + L-glutamate [RHEA:16573]
  O-phospho-L-serine + 2-oxoglutarate = 3-phosphooxypyruvate + L-glutamate [RHEA:14329]
Step 4 of 5: 4-hydroxythreonine-4-phosphate dehydrogenase (EC 1.1.1.262). Genes: pdxA (CLV44_1079, A0A2P8EYL7)
  4-(phosphooxy)-L-threonine + NAD(+) = 3-amino-2-oxopropyl phosphate + CO2 + NADH [RHEA:32275]
Step 5 of 5: pyridoxine 5'-phosphate synthase (EC 2.6.99.2). Genes: pdxJ (CLV44_104158, A0A2P8F1G0)
  3-amino-2-oxopropyl phosphate + 1-deoxy-D-xylulose 5-phosphate = pyridoxine 5'-phosphate + phosphate + 2 H2O + H(+) [RHEA:15265]

Pathway: pyridoxine 5'-phosphate biosynthesis (cofactor biosynthesis) in Marinobacterium halophilum.
